A KEGG organism pathway
Organism: Streptococcus dysgalactiae subsp. equisimilis RE378 (Prokaryotes > Bacteria > Bacilli > Streptococcus)
Projected from a reference pathway through KEGG orthologs, so not all of it need apply to this organism.

[Reactions]
  5-Oxopentanoate <=> Glutarate. 5-Oxopentanoate + NAD+ + H2O <=> Glutarate + NADH + H+ (R02401, EC 1.2.1.20). Catalysed by succinate-semialdehyde dehydrogenase / glutarate-semialdehyde dehydrogenase: gabD (GGS_1092).
  Acetoacetyl-CoA => Acetyl-CoA. 2 Acetyl-CoA <=> CoA + Acetoacetyl-CoA (R00238, EC 2.3.1.9). Catalysed by acetyl-CoA C-acetyltransferase: GGS_0536, atoB (GGS_1533).
  Enzyme N6-(dihydrolipoyl)lysine => Enzyme N6-(lipoyl)lysine. Enzyme N6-(dihydrolipoyl)lysine + NAD+ <=> Enzyme N6-(lipoyl)lysine + NADH + H+ (R07618, EC 1.8.1.4). Catalysed by dihydrolipoyl dehydrogenase: acoL (GGS_1130).
  Acetoacetate + Butanoyl-CoA => Acetoacetyl-CoA. Butanoyl-CoA + Acetoacetate <=> Butanoic acid + Acetoacetyl-CoA (R01365, EC 2.8.3.9). Catalysed by acetate CoA/acetoacetate CoA-transferase alpha subunit: atoD.1 (GGS_1534); acetate CoA/acetoacetate CoA-transferase beta subunit: atoA (GGS_1535).

This pathway is Lysine degradation - Streptococcus dysgalactiae subsp. equisimilis RE378.
KEGG pathway sda00310
Class: Metabolism > Amino acid metabolism
